Dcstamp
Organism: Rattus norvegicus (translated from human by orthology)
Identifier: D3ZVC2

Regulation collected from pathway and interaction resources:
- Signalling regulators without a cited paper, each activates Dcstamp: Cd40 [Wang]
- Mitf induces transcription of Dcstamp [ExTRI, NTNU.Curated; PMID 21990371, 23980096]
- Spi1 induces transcription of Dcstamp [ExTRI, NTNU.Curated; PMID 17402846, 21990371]
- Tal1 represses transcription of Dcstamp [ExTRI, NTNU.Curated, PAZAR, DoRothEA confidence D; PMID 21990371, 23980096]
- A0A0G2JSI8 regulates transcription of Dcstamp [HTRIdb; PMID 20610535]